Organism: Nonlabens xylanidelens. Proteins placed by automatic annotation (unreviewed entries).

Member: UDP-glucose 4-epimerase (EC 5.1.3.2). Genes: LY01_02125 (A0A2S6IJY7)
  UDP-alpha-D-glucose = UDP-alpha-D-galactose [RHEA:22168]

Pathway: galactose metabolism (carbohydrate metabolism) in Nonlabens xylanidelens.
